Organism: Limnoraphis sp. WC205, genome GCA_022184905.1 (Cyanobacteriota); 2 of 4 orthologous groups of one pathway present.

- SerA, Phosphoglycerate dehydrogenase (COG0111; EC 1.1.1.95): KA714_08105 (MCG5057959.1, 527 aa)
  (2R)-3-phosphoglycerate + NAD(+) = 3-phosphooxypyruvate + NADH + H(+)
- GlyA, Glycine/serine hydroxymethyltransferase (COG0112; EC 2.1.2.1): KA714_05465 (MCG5057451.1, 428 aa)
  (6R)-5,10-methylene-5,6,7,8-tetrahydrofolate + glycine + H2O = (6S)-5,6,7,8-tetrahydrofolate + L-serine
Not found in this genome: SerC (COG1932), SerB (COG0560)

Pathway or system: Serine biosynthesis.
